Carbohydrate metabolism > nucleotide sugar biosynthesis > UDP-D-glucuronic acid biosynthesis > UDP-D-glucose 6-dehydrogenase
Coffea canephora, MapMan bin assignment (PLAZA 5.0)

Identifier: 3.13.3.1
Parent bin: Carbohydrate metabolism > nucleotide sugar biosynthesis > UDP-D-glucuronic acid biosynthesis

Genes assigned to this bin (3):
- Cc07_g03990
- Cc00_g28540
- Cc11_g12180
